A KEGG organism pathway
Organism: Lagenorhynchus albirostris (white-beaked dolphin) (Eukaryotes > Animals > Mammals > Artiodactyla)
The steps and any description are KEGG's general ones. This genome's genes are matched to them by orthology.

[Genes]
  NEU1 (132527467): sialidase-1 [K01186; EC 3.2.1.18]
  MAN2C1 (132523388): alpha-mannosidase [K01191; EC 3.2.1.24]
  MANBA (132519672): beta-mannosidase [K01192; EC 3.2.1.25]
  GBA1 (132512884): glucosylceramidase [K01201; EC 3.2.1.45]
  FUCA1 (132515119): alpha-L-fucosidase [K01206; EC 3.2.1.51]
  FUCA2 (132530725): alpha-L-fucosidase [K01206; EC 3.2.1.51]
  ENGASE (132511137): mannosyl-glycoprotein endo-beta-N-acetylglucosaminidase [K01227; EC 3.2.1.96]
  AGA (132512576): N4-(beta-N-acetylglucosaminyl)-L-asparaginase [K01444; EC 3.5.1.26]
  GLB1 (132527180): beta-galactosidase [K12309; EC 3.2.1.23]
  MAN2B1 (132517533): lysosomal alpha-mannosidase [K12311; EC 3.2.1.24]
  NEU2 (132521597): sialidase-2/3/4 [K12357; EC 3.2.1.18]
  NEU4 (132521931): sialidase-2/3/4 [K12357; EC 3.2.1.18]
  NEU3 (132526147): sialidase-2/3/4 [K12357; EC 3.2.1.18]
  HEXB (132516893): hexosaminidase [K12373; EC 3.2.1.52]
  HEXA (132522873): hexosaminidase [K12373; EC 3.2.1.52]
  HEXD (132511578): hexosaminidase [K14459; EC 3.2.1.52]
  GBA2 (132523540): non-lysosomal glucosylceramidase [K17108; EC 3.2.1.45]

The pathway described above: Other glycan degradation - Lagenorhynchus albirostris (white-beaked dolphin)
KEGG pathway lalb00511
Class: Metabolism > Glycan biosynthesis and metabolism
